MapMan bin: External stimuli response > light > UV-B light > transcriptional regulator (HY5)
Species: Physcomitrium patens
Database: MapMan bin assignment (PLAZA 5.0)
Identifier: 26.1.3.2
Parent bin: External stimuli response > light > UV-B light

Genes assigned to this bin (2):
- LOC112285085 (uncharacterized LOC112285085)
- LOC112288707 (transcription factor HY5)
